CDP-diacylglycerol biosynthesis in Duncaniella dubosii

Class: Phospholipid metabolism. Proteins placed by automatic annotation (unreviewed entries).

Sub-pathway: CDP-diacylglycerol from sn-glycerol 3-phosphate
Step 3 of 3: phosphatidate cytidylyltransferase (EC 2.7.7.41). Genes: E7747_13260 (A0A4P7W6H0)
  a 1,2-diacyl-sn-glycero-3-phosphate + CTP + H(+) = a CDP-1,2-diacyl-sn-glycerol + diphosphate [RHEA:16229]
